One subsystem of EMBL GEMs Actinopolymorpha singaporensis DSM 22024, a genome-scale metabolic model of Actinopolymorpha singaporensis DSM 22024: 3 reactions and 4 genes.
The model file names no subsystems; reactions are grouped by the subsystem or pathway that their identifiers have in BiGG, VMH, KEGG or MetaCyc, so a group may be only a fragment of its pathway.

- Crotonoyl-CoA + H+ + NADH -> Butanoyl-CoA + NAD+ in the cytosol. Acyl-CoA dehydrogenase (butanoyl-CoA) (EC 1.3.99.2), encoded by WP_092654044.1 or WP_092654103.1.
- H+ + Trans-Hex-2-enoyl-CoA + NADH -> Hexanoyl-CoA (n-C6:0CoA) + NAD+ in the cytosol. Acyl-CoA dehydrogenase (hexanoyl-CoA) (EC 1.3.1.44), encoded by WP_092654103.1.
- ATP + CoA + Tetradecanoate (n-C14:0) -> AMP + Diphosphate + Tetradecanoyl-CoA (n-C14:0CoA) in the cytosol. Fatty acid  CoA ligase  tetradecanoate, encoded by WP_092656001.1 or WP_092657509.1.

Genes: WP_092654044.1, WP_092654103.1, WP_092656001.1, WP_092657509.1

Subsystem: Fatty Acid Degradation